L-arginine biosynthesis in Ciconia maguari

Class: Amino-acid biosynthesis. Proteins placed by automatic annotation (unreviewed entries).

Sub-pathway: L-arginine from L-ornithine and carbamoyl phosphate
Step 2 of 3: argininosuccinate synthase (EC 6.3.4.5). Genes: Ass1 (CICMAG_R08620, A0A7L0AH80)
  L-citrulline + L-aspartate + ATP = 2-(N(omega)-L-arginino)succinate + AMP + diphosphate + H(+) [RHEA:10932]
